Pathway: Nucleocytoplasmic transport - Gracilinanus agilis (agile gracile opossum)
KEGG pathway gas03013
Organism: Gracilinanus agilis (agile gracile opossum) (Eukaryotes > Animals > Mammals > Didelphimorphia)
The steps and any description are KEGG's general ones. This genome's genes are matched to them by orthology.
Class: Genetic Information Processing > Translation

Genes:
  EEF1A2 (123237167): elongation factor 1-alpha 2 [K03231]
  EEF1A1 (123247247): elongation factor 1-alpha 1 [K03231]
  SENP2 (123244667): sentrin-specific protease 2 [K03345; EC 3.4.22.68]
  123254861: sentrin-specific protease 2-like [K03345; EC 3.4.22.68]
  NMD3 (123240277): 60S ribosomal export protein NMD3 [K07562]
  RAN (123232314): GTP-binding nuclear protein Ran [K07936]
  123254917: GTP-binding nuclear protein Ran [K07936]
  123255236: GTP-binding nuclear protein Ran-like [K07936]
  TPR (123246991): nucleoprotein TPR [K09291]
  UBE2I (123230920): SUMO-conjugating enzyme UBC9 [K10577]
  RANBP2 (123241776): E3 SUMO-protein ligase RanBP2 [K12172; EC 2.3.2.-]
  DDX39B (123245094): spliceosome RNA helicase DDX39B [K12812; EC 5.6.2.7]
  ACIN1 (123237991): apoptotic chromatin condensation inducer in the nucleus isoform X1 [K12875]
  RBM8A (123244231): RNA-binding protein 8A [K12876]
  MAGOH (123243573): protein mago nashi homolog [K12877]
  THOC1 (123239381): THO complex subunit 1 [K12878]
  THOC2 (123253485): THO complex subunit 2 [K12879]
  123253802: LOW QUALITY PROTEIN: THO complex subunit 2-like [K12879]
  THOC3 (123235504): THO complex subunit 3 [K12880]
  123253618: THO complex subunit 3-like [K12880]
  ALYREF (123246236): THO complex subunit 4 [K12881]
  NCBP1 (123234819): nuclear cap-binding protein subunit 1 isoform X1 [K12882]
  123242807: nuclear cap-binding protein subunit 2-like isoform X1 [K12883]
  123246965: nuclear cap-binding protein subunit 2 isoform X1 [K12883]
  EIF4A3 (123244316): eukaryotic initiation factor 4A-III [K13025; EC 5.6.2.7]
  123256526: eukaryotic initiation factor 4A-III-like [K13025; EC 5.6.2.7]
  PNN (123237697): pinin [K13114]
  SNUPN (123236433): snurportin-1 [K13151]
  SRRM1 (123240371): serine\/arginine repetitive matrix protein 1 isoform X1 [K13171]
  THOC5 (123245339): THO complex subunit 5 homolog [K13174]
  THOC6 (123231572): THO complex subunit 6 homolog isoform X1 [K13175]
  THOC7 (123230671): THO complex subunit 7 homolog [K13176]
  SEC13 (123230704): protein SEC13 homolog [K14004]
  NXF1 (123251062): nuclear RNA export factor [K14284]
  123253659: nuclear RNA export factor [K14284]
  XPOT (123249124): exportin-T [K14288]
  XPO5 (123245695): exportin-5 [K14289]
  XPO1 (123236873): exportin-1 [K14290]
  KPNB1 (123243710): importin subunit beta-1 [K14293]
  NUP50 (123249071): nuclear pore complex protein Nup50 [K14295]
  NUP153 (123240139): nuclear pore complex protein Nup153 [K14296]
  NUP98 (123240484): nuclear pore complex protein Nup98-Nup96 [K14297]
  RAE1 (123237145): mRNA export factor [K14298]
  SEH1L (123231772): nucleoporin SEH1 isoform X1 [K14299]
  NUP133 (123245082): nuclear pore complex protein Nup133 [K14300]
  123231455: nuclear pore complex protein Nup107 [K14301]
  NUP107 (123249261): nuclear pore complex protein Nup107 [K14301]
  NUP37 (123248537): nuclear pore complex protein Nup37 [K14302]
  NUP160 (123251547): nuclear pore complex protein Nup160 [K14303]
  NUP85 (123244779): nuclear pore complex protein Nup85 [K14304]
  NUP43 (123246637): nuclear pore complex protein Nup43 [K14305]
  NUP62 (123239388): nuclear pore glycoprotein p62 [K14306]
  123249232: LOW QUALITY PROTEIN: nuclear pore glycoprotein p62-like [K14306]
  NUP58 (123241278): nucleoporin p58/p45 [K14307]
  NUP54 (123252930): nuclear pore complex protein Nup54 [K14308]
  NUP93 (123237301): nuclear pore complex protein Nup93 [K14309]
  NUP205 (123248762): nuclear pore complex protein Nup205 [K14310]
  NUP188 (123237239): nuclear pore complex protein Nup188 [K14311]
  NUP155 (123237405): nuclear pore complex protein Nup155 [K14312]
  123231234: nuclear pore complex protein Nup53 [K14313]
  NUP35 (123239217): nuclear pore complex protein Nup53 [K14313]
  NUP210L (123244329): nuclear pore complex protein Nup210 [K14314]
  NUP210 (123247384): nuclear pore complex protein Nup210 [K14314]
  NDC1 (123245801): nucleoporin NDC1 [K14315]
  123244593: nuclear pore complex protein Nup121 [K14316]
  NUP214 (123237221): nuclear pore complex protein Nup214 [K14317]
  NUP88 (123246372): nuclear pore complex protein Nup88 [K14318]
  RANGAP1 (123248506): Ran GTPase-activating protein 1 [K14319]
  AAAS (123250222): aladin [K14320]
  NUP42 (123248672): nucleoporin-like protein 2 [K14321]
  CASC3 (123246161): protein CASC3 [K14323]
  SAP18 (123238884): histone deacetylase complex subunit SAP18 [K14324]
  RNPS1 (123230894): RNA-binding protein with serine-rich domain 1 [K14325]
  UPF1 (123256790): regulator of nonsense transcripts 1 [K14326; EC 5.6.2.5, 5.6.2.3]
  UPF2 (123250332): regulator of nonsense transcripts 2 [K14327]
  UPF3A (123241778): regulator of nonsense transcripts 3 [K14328]
  UPF3B (123253474): regulator of nonsense transcripts 3 [K14328]
  KPNA6 (123240441): importin subunit alpha-6/7 [K15042]
  KPNA5 (123247790): importin subunit alpha-6/7 [K15042]
  KPNA7 (123231163): importin subunit alpha-1/8 [K15043]
  123231624: importin subunit alpha-1/8 [K15043]
  KPNA2 (123243916): importin subunit alpha-1/8 [K15043]
  TNPO3 (123249280): transportin-3 [K15436]
  CSE1L (123237126): exportin-2 (importin alpha re-exporter) [K18423]
  XPO7 (123236967): exportin-7 [K18460]
  123234567: LOW QUALITY PROTEIN: ATP-dependent RNA helicase DDX19B-like [K18655; EC 5.6.2.7]
  123236721: LOW QUALITY PROTEIN: ATP-dependent RNA helicase DDX19B-like [K18655; EC 5.6.2.7]
  GLE1 (123235240): nucleoporin GLE1 [K18723]
  123251975: nucleoporin GLE1-like [K18723]
  123256292: nucleoporin GLE1-like [K18723]
  123256308: nucleoporin GLE1-like [K18723]
  TNPO2 (123232077): transportin-2 [K18727]
  TNPO1 (123251490): transportin-1 [K18752]
  IPO8 (123250330): importin-8 [K18755]
  IPO4 (123237970): importin-4 [K20221]
  IPO5 (123242647): importin-5 [K20222]
  IPO7 (123252526): importin-7 [K20223]
  IPO9 (123245953): importin-9 [K20224]
  TMEM33 (123251305): transmembrane protein 33 [K20724]
  KPNA3 (123240563): importin subunit alpha-4/3 [K23583]
  KPNA4 (123242823): importin subunit alpha-4/3 [K23583]
  KPNA1 (123242362): importin subunit alpha-5 [K23940]
  AHCTF1 (123246012): protein ELYS [K25129]
  IPO11 (123237030): importin-11 [K25201]
  XPO4 (123241286): exportin-4 [K25203]
  XPO6 (123230624): exportin-6 [K25204]
